N-acetylneuraminate degradation in Oceanobacillus picturae

Class: Amino-sugar metabolism. Proteins placed by automatic annotation (unreviewed entries).

Sub-pathway: D-fructose 6-phosphate from N-acetylneuraminate
Step 3 of 5: N-acylglucosamine-6-phosphate 2-epimerase (EC 5.1.3.9). Genes: nanE (BN988_02103, W9ALR5)
  an N-acyl-D-glucosamine 6-phosphate = an N-acyl-D-mannosamine 6-phosphate [RHEA:23932]
Step 5 of 5: glucosamine-6-phosphate deaminase (EC 3.5.99.6). Genes: nagB (BN988_01778, W9ACP9)
  alpha-D-glucosamine 6-phosphate + H2O = beta-D-fructose 6-phosphate + NH4(+) [RHEA:12172]
